EMBL GEMs Caballeronia glathei DSM 50014: Cell Envelope Biosynthesis
Organism: Caballeronia glathei DSM 50014
114 reactions and 64 genes.
The model file names no subsystems; reactions are grouped by the subsystem or pathway that their identifiers have in BiGG, VMH, KEGG or MetaCyc, so a group may be only a fragment of its pathway.

reaction | equation | compartment | EC | gene rule | PMID
3-oxoacyl-[acyl-carrier-protein] reductase (n-C4:0) | Acetoacetyl-ACP + H+ + NADPH <-> (3R)-3-Hydroxyacyl-[acyl-carrier protein] + NADP+ | cytosol | 1.1.1.100 | WP_035925414.1 or WP_035927597.1 or WP_035930412.1 or WP_035942099.1 or WP_051672737.1 | -
3-hydroxyacyl-[acyl-carrier-protein] dehydratase (n-C4:0) | (3R)-3-Hydroxyacyl-[acyl-carrier protein] -> But-2-enoyl-[acyl-carrier protein] + H2O | cytosol | 4.2.1.58 | WP_035938115.1 | -
Enoyl-[acyl-carrier-protein] reductase (NADH) (n-C4:0) | But-2-enoyl-[acyl-carrier protein] + H+ + NADH -> Butyryl-ACP (n-C4:0ACP) + NAD+ | cytosol | 2.3.1.- | WP_035927015.1 or WP_035937555.1 or WP_035938023.1 | -
3-oxoacyl-[acyl-carrier-protein] synthase (n-C6:0) | Butyryl-ACP (n-C4:0ACP) + H+ + Malonyl-[acyl-carrier protein] -> 3-Oxohexanoyl-[acyl-carrier protein] + Acyl carrier protein + CO2 | cytosol | 2.3.1.86 | WP_035925409.1 or WP_035925418.1 or WP_035926162.1 or WP_035926172.1 | -
3-oxoacyl-[acyl-carrier-protein] reductase (n-C6:0) | 3-Oxohexanoyl-[acyl-carrier protein] + H+ + NADPH <-> (R)-3-Hydroxyhexanoyl-[acyl-carrier protein] + NADP+ | cytosol | 2.3.1.86 | WP_035925414.1 or WP_035927597.1 or WP_035930412.1 or WP_035942099.1 or WP_051672737.1 | -
3-hydroxyacyl-[acyl-carrier-protein] dehydratase (n-C6:0) | (R)-3-Hydroxyhexanoyl-[acyl-carrier protein] -> H2O + Trans-Hex-2-enoyl-[acyl-carrier protein] | cytosol | 4.2.1.59 | WP_035938115.1 | -
Enoyl-[acyl-carrier-protein] reductase (NADH) (n-C6:0) | H+ + NADH + Trans-Hex-2-enoyl-[acyl-carrier protein] -> Hexanoyl-ACP (n-C6:0ACP) + NAD+ | cytosol | 2.3.1.- | WP_035927015.1 or WP_035937555.1 or WP_035938023.1 | -
3-oxoacyl-[acyl-carrier-protein] synthase (n-C8:0) | H+ + Hexanoyl-ACP (n-C6:0ACP) + Malonyl-[acyl-carrier protein] -> 3-Oxooctanoyl-[acyl-carrier protein] + Acyl carrier protein + CO2 | cytosol | 2.3.1.86 | WP_035925409.1 or WP_035925418.1 or WP_035926162.1 or WP_035926172.1 | -
3-oxoacyl-[acyl-carrier-protein] reductase (n-C8:0) | 3-Oxooctanoyl-[acyl-carrier protein] + H+ + NADPH <-> (R)-3-Hydroxyoctanoyl-[acyl-carrier protein] + NADP+ | cytosol | 2.3.1.86 | WP_035925414.1 or WP_035927597.1 or WP_035930412.1 or WP_035942099.1 or WP_051672737.1 | -
3-hydroxyacyl-[acyl-carrier-protein] dehydratase (n-C8:0) | (R)-3-Hydroxyoctanoyl-[acyl-carrier protein] -> H2O + Trans-Oct-2-enoyl-[acyl-carrier protein] | cytosol | 4.2.1.59 | WP_035938115.1 | -
Enoyl-[acyl-carrier-protein] reductase (NADH) (n-C8:0) | H+ + NADH + Trans-Oct-2-enoyl-[acyl-carrier protein] -> NAD+ + Octanoyl-ACP (n-C8:0ACP) | cytosol | 2.3.1.- | WP_035927015.1 or WP_035937555.1 or WP_035938023.1 | -
3-oxoacyl-[acyl-carrier-protein] synthase (n-C10:0) | H+ + Malonyl-[acyl-carrier protein] + Octanoyl-ACP (n-C8:0ACP) -> 3-Oxodecanoyl-[acyl-carrier protein] + Acyl carrier protein + CO2 | cytosol | 2.3.1.86 | WP_035925409.1 or WP_035925418.1 or WP_035926162.1 or WP_035926172.1 | -
3-oxoacyl-[acyl-carrier-protein] reductase (n-C10:0) | 3-Oxodecanoyl-[acyl-carrier protein] + H+ + NADPH <-> (R)-3-Hydroxydecanoyl-[acyl-carrier protein] + NADP+ | cytosol | 2.3.1.86 | WP_035925414.1 or WP_035927597.1 or WP_035930412.1 or WP_035942099.1 or WP_051672737.1 | -
3-hydroxyacyl-[acyl-carrier-protein] dehydratase (n-C10:0) | (R)-3-Hydroxydecanoyl-[acyl-carrier protein] -> H2O + Trans-Dec-2-enoyl-[acyl-carrier protein] | cytosol | 4.2.1.59 | WP_035938115.1 | -
Enoyl-[acyl-carrier-protein] reductase (NADH) (n-C10:0) | H+ + NADH + Trans-Dec-2-enoyl-[acyl-carrier protein] -> Decanoyl-ACP (n-C10:0ACP) + NAD+ | cytosol | 2.3.1.- | WP_035927015.1 or WP_035937555.1 or WP_035938023.1 | -
3-oxoacyl-[acyl-carrier-protein] synthase (n-C12:0) | Decanoyl-ACP (n-C10:0ACP) + H+ + Malonyl-[acyl-carrier protein] -> 3-Oxododecanoyl-[acyl-carrier protein] + Acyl carrier protein + CO2 | cytosol | 2.3.1.86 | WP_035925409.1 or WP_035925418.1 or WP_035926162.1 or WP_035926172.1 | -
3-oxoacyl-[acyl-carrier-protein] reductase (n-C12:0) | 3-Oxododecanoyl-[acyl-carrier protein] + H+ + NADPH <-> (R)-3-Hydroxydodecanoyl-[acyl-carrier protein] + NADP+ | cytosol | 2.3.1.86 | WP_035925414.1 or WP_035927597.1 or WP_035930412.1 or WP_035942099.1 or WP_051672737.1 | -
3-hydroxyacyl-[acyl-carrier-protein] dehydratase (n-C12:0) | (R)-3-Hydroxydodecanoyl-[acyl-carrier protein] -> H2O + Trans-Dodec-2-enoyl-[acyl-carrier protein] | cytosol | 4.2.1.59 | WP_035938115.1 | -
Enoyl-[acyl-carrier-protein] reductase (NADH) (n-C12:0) | H+ + NADH + Trans-Dodec-2-enoyl-[acyl-carrier protein] -> Dodecanoyl-ACP (n-C12:0ACP) + NAD+ | cytosol | 2.3.1.- | WP_035927015.1 or WP_035937555.1 or WP_035938023.1 | -
3-oxoacyl-[acyl-carrier-protein] synthase (n-C14:0) | Dodecanoyl-ACP (n-C12:0ACP) + H+ + Malonyl-[acyl-carrier protein] -> 3-Oxotetradecanoyl-[acyl-carrier protein] + Acyl carrier protein + CO2 | cytosol | 2.3.1.86 | WP_035925409.1 or WP_035925418.1 or WP_035926162.1 or WP_035926172.1 | -
3-oxoacyl-[acyl-carrier-protein] reductase (n-C14:0) | 3-Oxotetradecanoyl-[acyl-carrier protein] + H+ + NADPH <-> (R)-3-Hydroxytetradecanoyl-[acyl-carrier protein] + NADP+ | cytosol | 2.3.1.86 | WP_035925414.1 or WP_035927597.1 or WP_035930412.1 or WP_035942099.1 or WP_051672737.1 | -
3-hydroxyacyl-[acyl-carrier-protein] dehydratase (n-C14:0) | (R)-3-Hydroxytetradecanoyl-[acyl-carrier protein] -> H2O + Trans-Tetradec-2-enoyl-[acyl-carrier protein] | cytosol | 4.2.1.59 | WP_035938115.1 | -
Enoyl-[acyl-carrier-protein] reductase (NADH) (n-C14:0) | H+ + NADH + Trans-Tetradec-2-enoyl-[acyl-carrier protein] -> Myristoyl-ACP (n-C14:0ACP) + NAD+ | cytosol | 2.3.1.- | WP_035927015.1 or WP_035937555.1 or WP_035938023.1 | -
3-oxoacyl-[acyl-carrier-protein] synthase (n-C16:0) | H+ + Malonyl-[acyl-carrier protein] + Myristoyl-ACP (n-C14:0ACP) -> 3-Oxohexadecanoyl-[acyl-carrier protein] + Acyl carrier protein + CO2 | cytosol | 2.3.1.86 | WP_035925409.1 or WP_035925418.1 or WP_035926162.1 or WP_035926172.1 | -
3-oxoacyl-[acyl-carrier-protein] reductase (n-C16:0) | 3-Oxohexadecanoyl-[acyl-carrier protein] + H+ + NADPH <-> R-3-hydroxypalmitoyl-[acyl-carrier protein] + NADP+ | cytosol | 2.3.1.86 | WP_035925414.1 or WP_035927597.1 or WP_035930412.1 or WP_035942099.1 or WP_051672737.1 | -
3-hydroxyacyl-[acyl-carrier-protein] dehydratase (n-C16:0) | R-3-hydroxypalmitoyl-[acyl-carrier protein] -> H2O + Trans-Hexadec-2-enoyl-[acyl-carrier protein] | cytosol | 4.2.1.59 | WP_035938115.1 | -
Enoyl-[acyl-carrier-protein] reductase (NADH) (n-C16:0) | H+ + NADH + Trans-Hexadec-2-enoyl-[acyl-carrier protein] -> NAD+ + Palmitoyl-ACP (n-C16:0ACP) | cytosol | 1.3.1.9 | WP_035927015.1 or WP_035937555.1 or WP_035938023.1 | -
3-oxoacyl-[acyl-carrier-protein] synthase (n-C18:0) | H+ + Malonyl-[acyl-carrier protein] + Palmitoyl-ACP (n-C16:0ACP) -> 3-Oxooctadecanoyl-[acyl-carrier protein] + Acyl carrier protein + CO2 | cytosol | 2.3.1.41 | WP_035925409.1 or WP_035925418.1 or WP_035926162.1 or WP_035926172.1 | -
3-oxoacyl-[acyl-carrier-protein] reductase (n-C18:0) | 3-Oxooctadecanoyl-[acyl-carrier protein] + H+ + NADPH <-> (R)-3-Hydroxyoctadecanoyl-[acyl-carrier protein] + NADP+ | cytosol | 1.1.1.100 | WP_035925414.1 or WP_035927597.1 or WP_035930412.1 or WP_035942099.1 or WP_051672737.1 | -
3-hydroxyacyl-[acyl-carrier-protein] dehydratase (n-C18:0) | (R)-3-Hydroxyoctadecanoyl-[acyl-carrier protein] -> H2O + Trans-octadec-2-enoyl-[acyl-carrier protein] | cytosol | 4.2.1.61 | WP_035938115.1 | -
Enoyl-[acyl-carrier-protein] reductase (NADH) (n-C18:0) | H+ + NADH + Trans-octadec-2-enoyl-[acyl-carrier protein] -> NAD+ + Octadecanoyl-ACP (n-C18:0ACP) | cytosol | 1.3.1.9 | WP_035927015.1 or WP_035937555.1 or WP_035938023.1 | -
Enoyl-[acyl-carrier-protein] reductase (NADPH) (n-C18:0) | H+ + NADPH + Trans-octadec-2-enoyl-[acyl-carrier protein] -> NADP+ + Octadecanoyl-ACP (n-C18:0ACP) | cytosol | 1.3.1.10 | WP_035927015.1 or WP_035938023.1 | -
Acyl-[acyl-carrier-protein] synthetase (n-C14:0) | Acyl carrier protein + ATP + Tetradecanoate (n-C14:0) -> AMP + Myristoyl-ACP (n-C14:0ACP) + Diphosphate | cytosol | 6.2.1.20 | WP_035924517.1 | -
Acyl-[acyl-carrier-protein] synthetase  (n-C14:1) | Acyl carrier protein + ATP + Tetradecenoate (n-C14:1) -> AMP + Diphosphate + Cis-tetradec-7-enoyl-[acyl-carrier protein] (n-C14:1) | cytosol | 6.2.1.20 | WP_035924517.1 | -
3-oxoacyl-[acyl-carrier-protein] synthase (n-C16:1) | H+ + Malonyl-[acyl-carrier protein] + Cis-tetradec-7-enoyl-[acyl-carrier protein] (n-C14:1) -> 3-oxo-cis-palm-9-eoyl-[acyl-carrier protein] + Acyl carrier protein + CO2 | cytosol | 2.3.1.41 | WP_035925409.1 or WP_035925418.1 or WP_035926162.1 or WP_035926172.1 | -
3-oxoacyl-[acyl-carrier-protein] reductase (n-C16:1) | 3-oxo-cis-palm-9-eoyl-[acyl-carrier protein] + H+ + NADPH -> (R)-3-hydroxy-cis-palm-9-eoyl-[acyl-carrier protein] + NADP+ | cytosol | 1.1.1.100 | WP_035925414.1 or WP_035927597.1 or WP_035930412.1 or WP_035942099.1 or WP_051672737.1 | -
3-hydroxyacyl-[acyl-carrier-protein] dehydratase (n-C16:1) | (R)-3-hydroxy-cis-palm-9-eoyl-[acyl-carrier protein] -> H2O + Trans-3-cis-9-palmitoleoyl-[acyl-carrier protein] | cytosol | 4.2.1.61 | WP_035938115.1 | -
Enoyl-[acyl-carrier-protein] reductase (NADH) (n-C16:1) | H+ + NADH + Trans-3-cis-9-palmitoleoyl-[acyl-carrier protein] -> Cis-hexadec-9-enoyl-[acyl-carrier protein] (n-C16:1) + NAD+ | cytosol | 1.3.1.9 | WP_035927015.1 or WP_035937555.1 or WP_035938023.1 | -
3-oxoacyl-[acyl-carrier-protein] synthase (n-C18:1) | H+ + Cis-hexadec-9-enoyl-[acyl-carrier protein] (n-C16:1) + Malonyl-[acyl-carrier protein] -> 3-oxo-cis-vacc-11-enoyl-[acyl-carrier protein] + Acyl carrier protein + CO2 | cytosol | 2.3.1.179 | WP_035925409.1 or WP_035925418.1 or WP_035926162.1 or WP_035926172.1 | -
3-oxoacyl-[acyl-carrier-protein] reductase (n-C18:1) | 3-oxo-cis-vacc-11-enoyl-[acyl-carrier protein] + H+ + NADPH -> (R)-3-hydroxy-cis-vacc-11-enoyl-[acyl-carrier protein] + NADP+ | cytosol | 1.1.1.100 | WP_035925414.1 or WP_035927597.1 or WP_035930412.1 or WP_035942099.1 or WP_051672737.1 | -
3-hydroxyacyl-[acyl-carrier-protein] dehydratase (n-C18:1) | (R)-3-hydroxy-cis-vacc-11-enoyl-[acyl-carrier protein] -> H2O + Trans-3-cis-11-vacceoyl-[acyl-carrier protein] | cytosol | 4.2.1.61 | WP_035938115.1 | -
Enoyl-[acyl-carrier-protein] reductase (NADH) (n-C18:1) | H+ + NADH + Trans-3-cis-11-vacceoyl-[acyl-carrier protein] -> NAD+ + Cis-octadec-11-enoyl-[acyl-carrier protein] (n-C18:1) | cytosol | 1.3.1.9 | WP_035927015.1 or WP_035937555.1 or WP_035938023.1 | -
Enoyl-[acyl-carrier-protein] reductase (NADPH) (n-C18:1) | H+ + NADPH + Trans-3-cis-11-vacceoyl-[acyl-carrier protein] -> NADP+ + Cis-octadec-11-enoyl-[acyl-carrier protein] (n-C18:1) | cytosol | 1.3.1.10 | WP_035927015.1 or WP_035938023.1 | -
Acyl-[acyl-carrier-protein] synthetase  (n-C16:0) | Acyl carrier protein + ATP + Hexadecanoate (n-C16:0) -> AMP + Palmitoyl-ACP (n-C16:0ACP) + Diphosphate | cytosol | 6.2.1.20 | WP_035924517.1 | -
Acyl-[acyl-carrier-protein] synthetase  (n-C16:1) | Acyl carrier protein + ATP + Hexadecenoate (n-C16:1) -> AMP + Cis-hexadec-9-enoyl-[acyl-carrier protein] (n-C16:1) + Diphosphate | cytosol | - | WP_035924517.1 | -
Acyl-[acyl-carrier-protein] synthetase  (n-C18:1) | Acyl carrier protein + ATP + Octadecenoate (n-C18:1) -> AMP + Cis-octadec-11-enoyl-[acyl-carrier protein] (n-C18:1) + Diphosphate | cytosol | - | WP_035924517.1 | -
Acyl-[acyl-carrier-protein] synthetase  (n-C18:0) | Acyl carrier protein + ATP + Octadecanoate (n-C18:0) -> AMP + Octadecanoyl-ACP (n-C18:0ACP) + Diphosphate | cytosol | 6.2.1.20 | WP_035924517.1 | -
Acyl-[acyl-carrier-protein] synthetase  (n-C12:0) | Acyl carrier protein + ATP + Dodecanoate (n-C12:0) -> AMP + Dodecanoyl-ACP (n-C12:0ACP) + Diphosphate | cytosol | 6.2.1. | WP_035924517.1 | -
Acyl-[acyl-carrier-protein] synthetase  (n-C10:0) | Acyl carrier protein + ATP + Decanoate (n-C10:0) -> AMP + Decanoyl-ACP (n-C10:0ACP) + Diphosphate | cytosol | 6.2.1.20 | WP_035924517.1 | -
Fatty-acyl-ACP hydrolase | Decanoyl-ACP (n-C10:0ACP) + H2O -> Acyl carrier protein + Decanoate (n-C10:0) + H+ | cytosol | 3.1.2.21 | - | -
Acyl-[acyl-carrier-protein] synthetase  (n-C8:0) | Acyl carrier protein + ATP + Octanoate (n-C8:0) -> AMP + Octanoyl-ACP (n-C8:0ACP) + Diphosphate | cytosol | 6.2.1. | WP_035924517.1 | -
Enoyl-[acyl-carrier-protein] reductase (NADPH) (n-C16:1) | H+ + NADPH + Trans-3-cis-9-palmitoleoyl-[acyl-carrier protein] -> Cis-hexadec-9-enoyl-[acyl-carrier protein] (n-C16:1) + NADP+ | cytosol | 1.3.1.10 | WP_035927015.1 or WP_035938023.1 | -
Enoyl-[acyl-carrier-protein] reductase (NADPH) (n-C16:0) | H+ + NADPH + Trans-Hexadec-2-enoyl-[acyl-carrier protein] -> NADP+ + Palmitoyl-ACP (n-C16:0ACP) | cytosol | 1.3.1.10 | WP_035927015.1 or WP_035938023.1 | -
Enoyl-[acyl-carrier-protein] reductase (NADPH) (n-C14:0) | H+ + NADPH + Trans-Tetradec-2-enoyl-[acyl-carrier protein] -> Myristoyl-ACP (n-C14:0ACP) + NADP+ | cytosol | 2.3.1.86 | WP_035927015.1 or WP_035938023.1 | -
Enoyl-[acyl-carrier-protein] reductase (NADPH) (n-C12:0) | H+ + NADPH + Trans-Dodec-2-enoyl-[acyl-carrier protein] -> Dodecanoyl-ACP (n-C12:0ACP) + NADP+ | cytosol | 2.3.1.86 | WP_035927015.1 or WP_035938023.1 | -
Enoyl-[acyl-carrier-protein] reductase (NADPH) (n-C10:0) | H+ + NADPH + Trans-Dec-2-enoyl-[acyl-carrier protein] -> Decanoyl-ACP (n-C10:0ACP) + NADP+ | cytosol | 2.3.1.86 | WP_035927015.1 or WP_035938023.1 | -
Trans-2-decenoyl-ACP isomerase | Trans-Dec-2-enoyl-[acyl-carrier protein] <-> Cis-dec-3-enoyl-[acyl-carrier protein] (n-C10:1) | cytosol | - | - | -
3-oxoacyl-[acyl-carrier-protein] synthase (n-C12:1) | Cis-dec-3-enoyl-[acyl-carrier protein] (n-C10:1) + H+ + Malonyl-[acyl-carrier protein] -> 3-oxo-cis-dodec-5-enoyl-[acyl-carrier protein] + Acyl carrier protein + CO2 | cytosol | 2.3.1.41 | WP_035925409.1 or WP_035925418.1 or WP_035926162.1 or WP_035926172.1 | -
3-oxoacyl-[acyl-carrier-protein] reductase (n-C12:1) | 3-oxo-cis-dodec-5-enoyl-[acyl-carrier protein] + H+ + NADPH -> (R)-3-hydroxy-cis-dodec-5-enoyl-[acyl-carrier protein] + NADP+ | cytosol | 1.1.1.100 | WP_035925414.1 or WP_035927597.1 or WP_035930412.1 or WP_035942099.1 or WP_051672737.1 | -
3-hydroxyacyl-[acyl-carrier-protein] dehydratase (n-C12:1) | (R)-3-hydroxy-cis-dodec-5-enoyl-[acyl-carrier protein] -> H2O + Trans-3-cis-5-dodecenoyl-[acyl-carrier protein] | cytosol | 4.2.1.61 | WP_035938115.1 | -
Enoyl-[acyl-carrier-protein] reductase (NADH) (n-C12:1) | H+ + NADH + Trans-3-cis-5-dodecenoyl-[acyl-carrier protein] -> Cis-dodec-5-enoyl-[acyl-carrier protein] (n-C12:1) + NAD+ | cytosol | 1.3.1.9 | WP_035927015.1 or WP_035937555.1 or WP_035938023.1 | -
3-oxoacyl-[acyl-carrier-protein] synthase (n-C14:1) | Cis-dodec-5-enoyl-[acyl-carrier protein] (n-C12:1) + H+ + Malonyl-[acyl-carrier protein] -> 3-oxo-cis-myristol-7-eoyl-[acyl-carrier protein] + Acyl carrier protein + CO2 | cytosol | 2.3.1.41 | WP_035925409.1 or WP_035925418.1 or WP_035926162.1 or WP_035926172.1 | -
3-oxoacyl-[acyl-carrier-protein] reductase (n-C14:1) | 3-oxo-cis-myristol-7-eoyl-[acyl-carrier protein] + H+ + NADPH -> (R)-3-hydroxy-cis-myristol-7-eoyl-[acyl-carrier protein] + NADP+ | cytosol | 1.1.1.100 | WP_035925414.1 or WP_035927597.1 or WP_035930412.1 or WP_035942099.1 or WP_051672737.1 | -
3-hydroxyacyl-[acyl-carrier-protein] dehydratase (n-C14:1) | (R)-3-hydroxy-cis-myristol-7-eoyl-[acyl-carrier protein] -> H2O + Trans-3-cis-7-myristoleoyl-[acyl-carrier protein] | cytosol | 4.2.1.61 | WP_035938115.1 | -
Enoyl-[acyl-carrier-protein] reductase (NADH) (n-C14:1) | H+ + NADH + Trans-3-cis-7-myristoleoyl-[acyl-carrier protein] -> NAD+ + Cis-tetradec-7-enoyl-[acyl-carrier protein] (n-C14:1) | cytosol | 1.3.1.9 | WP_035927015.1 or WP_035937555.1 or WP_035938023.1 | -
Enoyl-[acyl-carrier-protein] reductase (NADPH) (n-C14:1) | H+ + NADPH + Trans-3-cis-7-myristoleoyl-[acyl-carrier protein] -> NADP+ + Cis-tetradec-7-enoyl-[acyl-carrier protein] (n-C14:1) | cytosol | 1.3.1.10 | WP_035927015.1 or WP_035938023.1 | -
Enoyl-[acyl-carrier-protein] reductase (NADPH) (n-C12:1) | H+ + NADPH + Trans-3-cis-5-dodecenoyl-[acyl-carrier protein] -> Cis-dodec-5-enoyl-[acyl-carrier protein] (n-C12:1) + NADP+ | cytosol | 1.3.1.10 | WP_035927015.1 or WP_035938023.1 | -
Enoyl-[acyl-carrier-protein] reductase (NADPH) (n-C8:0) | H+ + NADPH + Trans-Oct-2-enoyl-[acyl-carrier protein] -> NADP+ + Octanoyl-ACP (n-C8:0ACP) | cytosol | 2.3.1.86 | WP_035927015.1 or WP_035938023.1 | -
Enoyl-[acyl-carrier-protein] reductase (NADPH) (n-C6:0) | H+ + NADPH + Trans-Hex-2-enoyl-[acyl-carrier protein] -> Hexanoyl-ACP (n-C6:0ACP) + NADP+ | cytosol | 2.3.1.86 | WP_035927015.1 or WP_035938023.1 | -
Enoyl-[acyl-carrier-protein] reductase (NADPH) (n-C4:0) | But-2-enoyl-[acyl-carrier protein] + H+ + NADPH -> Butyryl-ACP (n-C4:0ACP) + NADP+ | cytosol | 2.3.1.86 | WP_035927015.1 or WP_035938023.1 | -
D-alanine-D-alanine ligase (reversible) | 2 D-Alanine + ATP <-> ADP + D-Alanyl-D-alanine + H+ + Phosphate | cytosol | 6.3.2.4 | WP_035927950.1 | -
UDP-N-acetylmuramoyl-L-alanyl-D-glutamyl-meso-2,6-diaminopimeloyl-D-alanyl-D-alanine synthetase | D-Alanyl-D-alanine + ATP + UDP-N-acetylmuramoyl-L-alanyl-D-gamma-glutamyl-meso-2,6-diaminopimelate -> ADP + H+ + Phosphate + UDP-N-acetylmuramoyl-L-alanyl-D-glutamyl-meso-2,6-diaminopimeloyl-D-alanyl-D-alanine | cytosol | 6.3.2.10 | WP_035927440.1 | -
Phospho-N-acetylmuramoyl-pentapeptide-transferase (meso-2,6-diaminopimelate) | Undecaprenyl phosphate + UDP-N-acetylmuramoyl-L-alanyl-D-glutamyl-meso-2,6-diaminopimeloyl-D-alanyl-D-alanine -> Undecaprenyl-diphospho-N-acetylmuramoyl-L-alanyl-D-glutamyl-meso-2,6-diaminopimeloyl-D-alanyl-D-alanine + UMP | cytosol | 2.7.8.13 | WP_035927442.1 | -
UDP-N-acetylglucosamine-N-acetylmuramyl-(pentapeptide)pyrophosphoryl-undecaprenol N-acetylglucosamine transferase | UDP-N-acetyl-D-glucosamine + Undecaprenyl-diphospho-N-acetylmuramoyl-L-alanyl-D-glutamyl-meso-2,6-diaminopimeloyl-D-alanyl-D-alanine -> H+ + Undecaprenyl-diphospho-N-acetylmuramoyl-(N-acetylglucosamine)-L-ala-D-glu-meso-2,6-diaminopimeloyl-D-ala-D-ala + UDP | cytosol | 2.4.1.227 | WP_035927450.1 | -
Ethanolamine ammonia-lyase | Ethanolamine -> Acetaldehyde + Ammonium | cytosol | 4.3.1.7 | WP_035932414.1 and WP_081868003.1 | -
Fatty-acid-CoA ligase (decanoate transport via vectoral Co-A coupling) | ATP [cytosol] + CoA [cytosol] + Decanoate (n-C10:0) [periplasm] + H+ [periplasm] -> AMP [cytosol] + Decanoyl-CoA (n-C10:0CoA) [cytosol] + H+ [cytosol] + Diphosphate [cytosol] | several | - | WP_035925717.1 or WP_035927417.1 or WP_035928055.1 or WP_035934035.1 or WP_035937231.1 or WP_051673090.1 or WP_081868324.1 | -
Fatty-acid-CoA ligase (dodecanoate transport via vectoral Co-A coupling) | ATP [cytosol] + CoA [cytosol] + Dodecanoate (n-C12:0) [periplasm] + H+ [periplasm] -> AMP [cytosol] + Dodecanoyl-CoA (n-C12:0CoA) [cytosol] + H+ [cytosol] + Diphosphate [cytosol] | several | - | WP_035925717.1 or WP_035927417.1 or WP_035928055.1 or WP_035934035.1 or WP_035937231.1 or WP_051673090.1 or WP_081868324.1 | -
Fatty-acid-CoA ligase (tetradecanoate transport via vectoral Co-A coupling) | ATP [cytosol] + CoA [cytosol] + H+ [periplasm] + Tetradecanoate (n-C14:0) [periplasm] -> AMP [cytosol] + H+ [cytosol] + Diphosphate [cytosol] + Tetradecanoyl-CoA (n-C14:0CoA) [cytosol] | several | - | WP_035925717.1 or WP_035927417.1 or WP_035928055.1 or WP_035934035.1 or WP_035937231.1 or WP_051673090.1 or WP_081868324.1 | -
Fatty-acid-CoA thioesterase (tetradecanoate) | H2O + Tetradecanoyl-CoA (n-C14:0CoA) -> CoA + H+ + Tetradecanoate (n-C14:0) | cytosol | 3.1.2.2 | WP_035925496.1 | -
Fatty-acid-CoA ligase (tetradecenoate transport via vectoral Co-A coupling) | ATP [cytosol] + CoA [cytosol] + H+ [periplasm] + Tetradecenoate (n-C14:1) [periplasm] -> AMP [cytosol] + H+ [cytosol] + Diphosphate [cytosol] + Tetradecenoyl-CoA (n-C14:1CoA) [cytosol] | several | - | WP_035925717.1 or WP_035927417.1 or WP_035937231.1 or WP_051673090.1 or WP_081868324.1 | -
Fatty-acid-CoA ligase (hexadecanoate transport via vectoral Co-A coupling) | ATP [cytosol] + CoA [cytosol] + H+ [periplasm] + Hexadecanoate (n-C16:0) [periplasm] -> AMP [cytosol] + H+ [cytosol] + Palmitoyl-CoA (n-C16:0CoA) [cytosol] + Diphosphate [cytosol] | several | - | WP_035925717.1 or WP_035927417.1 or WP_035928055.1 or WP_035934035.1 or WP_035937231.1 or WP_051673090.1 or WP_081868324.1 | -
Fatty-acid-CoA thioesterase (hexadecanoate) | H2O + Palmitoyl-CoA (n-C16:0CoA) -> CoA + H+ + Hexadecanoate (n-C16:0) | cytosol | 3.1.2.22 | WP_035925496.1 | -
Fatty-acid-CoA ligase (hexadecenoate transport via vectoral Co-A coupling) | ATP [cytosol] + CoA [cytosol] + H+ [periplasm] + Hexadecenoate (n-C16:1) [periplasm] -> AMP [cytosol] + H+ [cytosol] + Hexadecenoyl-CoA (n-C16:1CoA) [cytosol] + Diphosphate [cytosol] | several | - | WP_035925717.1 or WP_035927417.1 or WP_035937231.1 or WP_051673090.1 or WP_081868324.1 | -
Fatty-acid-CoA thioesterase (hexadecenoate) | H2O + Hexadecenoyl-CoA (n-C16:1CoA) -> CoA + H+ + Hexadecenoate (n-C16:1) | cytosol | - | WP_035925496.1 | -
Fatty-acid-CoA ligase (octadecanoate transport via vectoral Co-A coupling) | ATP [cytosol] + CoA [cytosol] + H+ [periplasm] + Octadecanoate (n-C18:0) [periplasm] -> AMP [cytosol] + H+ [cytosol] + Diphosphate [cytosol] + Stearoyl-CoA (n-C18:0CoA) [cytosol] | several | - | WP_035925717.1 or WP_035927417.1 or WP_035937231.1 or WP_051673090.1 or WP_081868324.1 | -
Fatty-acid-CoA ligase (octadecenoate transport via vectoral Co-A coupling) | ATP [cytosol] + CoA [cytosol] + H+ [periplasm] + Octadecenoate (n-C18:1) [periplasm] -> AMP [cytosol] + H+ [cytosol] + Octadecenoyl-CoA (n-C18:1CoA) [cytosol] + Diphosphate [cytosol] | several | - | WP_035925717.1 or WP_035927417.1 or WP_035937231.1 or WP_051673090.1 or WP_081868324.1 | -
Fatty-acid-CoA ligase (hexanoate transport via vectoral Co-A coupling) | ATP [cytosol] + CoA [cytosol] + H+ [periplasm] + Hexanoate (n-C6:0) [periplasm] -> AMP [cytosol] + H+ [cytosol] + Hexanoyl-CoA (n-C6:0CoA) [cytosol] + Diphosphate [cytosol] | several | - | WP_035925717.1 or WP_035927417.1 or WP_035928055.1 or WP_035934035.1 or WP_035937231.1 or WP_051673090.1 or WP_081868324.1 | -
Fatty-acid-CoA ligase (octanoate transport via vectoral Co-A coupling) | ATP [cytosol] + CoA [cytosol] + H+ [periplasm] + Octanoate (n-C8:0) [periplasm] -> AMP [cytosol] + H+ [cytosol] + Octanoyl-CoA (n-C8:0CoA) [cytosol] + Diphosphate [cytosol] | several | - | WP_035925717.1 or WP_035927417.1 or WP_035928055.1 or WP_035934035.1 or WP_035937231.1 or WP_051673090.1 or WP_081868324.1 | -
Fatty-acid-CoA thioesterase (octanoate) | H2O + Octanoyl-CoA (n-C8:0CoA) -> CoA + H+ + Octanoate (n-C8:0) | cytosol | - | - | -
Glucosamine-1-phosphate N-acetyltransferase | Acetyl-CoA + D-Glucosamine 1-phosphate -> N-Acetyl-D-glucosamine 1-phosphate + CoA + H+ | cytosol | 2.3.1.157 | WP_035924925.1 | -
UDP-N-acetylglucosamine diphosphorylase | N-Acetyl-D-glucosamine 1-phosphate + H+ + UTP -> Diphosphate + UDP-N-acetyl-D-glucosamine | cytosol | 2.7.7.23 | WP_035924925.1 | -
UDP-N-acetylglucosamine:undecaprenylphosphate N-acetylglucosamine -1-phosphate transferase | UDP-N-acetyl-D-glucosamine + Undecaprenyl phosphate -> UMP + Undecaprenyl diphospho N-acetyl-glucosamine | cytosol | - | WP_035928319.1 or WP_035931021.1 | -
UDP-N-acetylglucosamine 1-carboxyvinyltransferase | Phosphoenolpyruvate + UDP-N-acetyl-D-glucosamine -> Phosphate + UDP-N-acetyl-3-O-(1-carboxyvinyl)-D-glucosamine | cytosol | 2.5.1.7 | WP_035930963.1 | -
UDP-N-acetylenolpyruvoylglucosamine reductase | H+ + NADPH + UDP-N-acetyl-3-O-(1-carboxyvinyl)-D-glucosamine -> NADP+ + UDP-N-acetylmuramate | cytosol | 1.3.1.98 | WP_035940989.1 | -
UDP-N-acetylmuramoyl-L-alanine synthetase | L-Alanine + ATP + UDP-N-acetylmuramate -> ADP + H+ + Phosphate + UDP-N-acetylmuramoyl-L-alanine | cytosol | 6.3.2.8 | WP_035927453.1 | -
UDP-N-acetylmuramoyl-L-alanyl-D-glutamate synthetase | ATP + D-Glutamate + UDP-N-acetylmuramoyl-L-alanine -> ADP + H+ + Phosphate + UDP-N-acetylmuramoyl-L-alanyl-D-glutamate | cytosol | 6.3.2.9 | WP_035927445.1 | -
UDP-N-acetylmuramoyl-L-alanyl-D-glutamyl-meso-2,6-diaminopimelate synthetase | Meso-2,6-Diaminoheptanedioate + ATP + UDP-N-acetylmuramoyl-L-alanyl-D-glutamate -> ADP + H+ + Phosphate + UDP-N-acetylmuramoyl-L-alanyl-D-gamma-glutamyl-meso-2,6-diaminopimelate | cytosol | 6.3.2.13 | WP_035927437.1 | -
Glucose-1-phosphate thymidylyltransferase | DTTP + D-Glucose 1-phosphate + H+ -> DTDPglucose + Diphosphate | cytosol | 2.7.7.24 | WP_035942400.1 | -
DTDPglucose 4,6-dehydratase | DTDPglucose -> DTDP-4-dehydro-6-deoxy-D-glucose + H2O | cytosol | 4.2.1.46 | WP_035931022.1 or WP_035942392.1 or WP_035942404.1 or WP_051672559.1 | -
DTDP-4-dehydrorhamnose 3,5-epimerase | DTDP-4-dehydro-6-deoxy-D-glucose -> DTDP-4-dehydro-6-deoxy-L-mannose | cytosol | 5.1.3.13 | WP_035942398.1 | -
DTDP-4-dehydrorhamnose reductase | DTDP-4-dehydro-6-deoxy-L-mannose + H+ + NADPH -> DTDP-L-rhamnose + NADP+ | cytosol | 1.1.1.133 | WP_035924353.1 or WP_035942402.1 | -
UTP-glucose-1-phosphate uridylyltransferase (irreversible) | D-Glucose 1-phosphate + H+ + UTP -> Diphosphate + UDPglucose | cytosol | 2.7.7.9 | WP_035925204.1 or WP_035925794.1 or WP_081868100.1 | -
UDPglucose 6-dehydrogenase | H2O + 2 NAD+ + UDPglucose -> 3 H+ + 2 NADH + UDP-D-glucuronate | cytosol | 1.1.1.22 | WP_035931146.1 or WP_075584296.1 | -
Glutamine-fructose-6-phosphate transaminase | D-Fructose 6-phosphate + L-Glutamine -> D-Glucosamine 6-phosphate + L-Glutamate | cytosol | 2.6.1.16 | WP_035924923.1 or WP_035937810.1 or WP_035941357.1 | -
Phosphoglucosamine mutase | D-Glucosamine 1-phosphate <-> D-Glucosamine 6-phosphate | cytosol | 5.4.2.10 | WP_035925319.1 | -
Glutamate racemase | D-Glutamate <-> L-Glutamate | cytosol | 5.1.1.3 | WP_035924401.1 | -
Mannose-1-phosphate guanylyltransferase (GDP) | GDP + H+ + D-Mannose 1-phosphate -> GDP-D-mannose + Phosphate | cytosol | 2.7.7.22 | WP_035931024.1 or WP_075584205.1 or WP_081868053.1 | -
GDP-mannose mannosyl hydrolase | GDP-D-mannose + H2O -> GDP + H+ + D-Mannose | cytosol | - | WP_035931043.1 | -
Myo-inositol 1-phosphatase | H2O + 1D-myo-Inositol 1-phosphate -> Myo-Inositol + Phosphate | cytosol | 3.1.3.25 | WP_035929945.1 or WP_035937989.1 | -
Undecaprenyl-diphosphatase | H2O + Undecaprenyl diphosphate -> H+ + Phosphate + Undecaprenyl phosphate | cytosol | - | WP_035925283.1 or WP_035926124.1 or WP_035934574.1 | -
Undecaprenyl phosphate 4-amino-4-deoxy L-arabinose synthase | Undecaprenyl phosphate + Uridine 5''-diphospho-{beta}-4-deoxy-4-amino-L-arabinose -> Undecaprenyl phosphate-4-amino-4-deoxy-L-arabinose + UDP | cytosol | - | WP_051672949.1 | -
Undecaprenyl-diphosphatase (periplasm) | H2O + Undecaprenyl diphosphate -> H+ + Phosphate + Undecaprenyl phosphate | extracellular space | - | WP_035925283.1 | -
Undecaprenyl-diphosphatase (periplasm) | H2O + Undecaprenyl diphosphate -> H+ + Phosphate + Undecaprenyl phosphate | periplasm | - | WP_035934574.1 | -
UDPgalactopyranose mutase | UDPgalactose -> UDP-D-galacto-1,4-furanose | cytosol | 5.4.99.9 | - | -

Genes: WP_035938115.1, WP_035925414.1, WP_035927597.1, WP_035930412.1, WP_035942099.1, WP_051672737.1, WP_035925409.1, WP_035925418.1, WP_035926162.1, WP_035926172.1, WP_035924517.1, WP_035928319.1, WP_035931021.1, WP_035927950.1, WP_035927015.1, WP_035937555.1, WP_035938023.1, WP_035932414.1, WP_081868003.1, WP_035925496.1, WP_035925717.1, WP_035927417.1, WP_035928055.1, WP_035934035.1, WP_035937231.1, WP_051673090.1, WP_081868324.1, WP_035924925.1, WP_035942400.1, WP_035925204.1, WP_035925794.1, WP_081868100.1, WP_035931043.1, WP_035924923.1, WP_035937810.1, WP_035941357.1, WP_035924401.1, WP_035931024.1, WP_075584205.1, WP_081868053.1, WP_035929945.1, WP_035937989.1, WP_035927442.1, WP_035925319.1, WP_035942398.1, WP_035924353.1, WP_035942402.1, WP_035931022.1, WP_035942392.1, WP_035942404.1, WP_051672559.1, WP_035927437.1, WP_035930963.1, WP_035927450.1, WP_035927445.1, WP_035927453.1, WP_035940989.1, WP_035925283.1, WP_035926124.1, WP_035934574.1, WP_035931146.1, WP_075584296.1, WP_035927440.1, WP_051672949.1